Organism: Cenchrus purpureus
Source: MapMan bin assignment (PLAZA 5.0)

Genes assigned to this bin (16):
GWHGAORA001418, GWHGAORA001420, GWHGAORA001422, GWHGAORA001423, GWHGAORA001774, GWHGAORA001775, GWHGAORA001776, GWHGAORA001777, GWHGAORA002045, GWHGAORA002085, GWHGAORA006607, GWHGAORA010381, GWHGAORA010449, GWHGAORA010461, GWHGAORA049226, GWHGAORA049230

MapMan bin: Lipid metabolism > phytosterol biosynthesis > plant sterol pathway > obtusifoliol 14-alpha demethylase
Identifier: 5.5.1.2
Parent bin: Lipid metabolism > phytosterol biosynthesis > plant sterol pathway
